MapMan bin: Protein biosynthesis > ribosome biogenesis > large ribosomal subunit (LSU) > LSU proteome
Species: Cucumis sativus
Database: MapMan bin assignment (MapMan store resource 536)
Identifier: 17.1.2.1
Parent bin: Protein biosynthesis > ribosome biogenesis > large ribosomal subunit (LSU)
Child terms with annotated genes: Protein biosynthesis > ribosome biogenesis > large ribosomal subunit (LSU) > LSU proteome > component uL1 (2); Protein biosynthesis > ribosome biogenesis > large ribosomal subunit (LSU) > LSU proteome > component uL11 (2); Protein biosynthesis > ribosome biogenesis > large ribosomal subunit (LSU) > LSU proteome > component eL13 (2); Protein biosynthesis > ribosome biogenesis > large ribosomal subunit (LSU) > LSU proteome > component uL13 (3); Protein biosynthesis > ribosome biogenesis > large ribosomal subunit (LSU) > LSU proteome > component eL14 (2); Protein biosynthesis > ribosome biogenesis > large ribosomal subunit (LSU) > LSU proteome > component uL14 (3); Protein biosynthesis > ribosome biogenesis > large ribosomal subunit (LSU) > LSU proteome > component eL15 (4); Protein biosynthesis > ribosome biogenesis > large ribosomal subunit (LSU) > LSU proteome > component uL15 (2); Protein biosynthesis > ribosome biogenesis > large ribosomal subunit (LSU) > LSU proteome > component uL16 (3); Protein biosynthesis > ribosome biogenesis > large ribosomal subunit (LSU) > LSU proteome > component uL18 (2); Protein biosynthesis > ribosome biogenesis > large ribosomal subunit (LSU) > LSU proteome > component eL18 (2); Protein biosynthesis > ribosome biogenesis > large ribosomal subunit (LSU) > LSU proteome > component uL2 (2); Protein biosynthesis > ribosome biogenesis > large ribosomal subunit (LSU) > LSU proteome > component eL19 (3); Protein biosynthesis > ribosome biogenesis > large ribosomal subunit (LSU) > LSU proteome > component eL20 (3); Protein biosynthesis > ribosome biogenesis > large ribosomal subunit (LSU) > LSU proteome > component eL21 (2); Protein biosynthesis > ribosome biogenesis > large ribosomal subunit (LSU) > LSU proteome > component uL22 (2); Protein biosynthesis > ribosome biogenesis > large ribosomal subunit (LSU) > LSU proteome > component eL22 (2); Protein biosynthesis > ribosome biogenesis > large ribosomal subunit (LSU) > LSU proteome > component uL23 (3); Protein biosynthesis > ribosome biogenesis > large ribosomal subunit (LSU) > LSU proteome > component eL24 (5); Protein biosynthesis > ribosome biogenesis > large ribosomal subunit (LSU) > LSU proteome > component uL24 (2); Protein biosynthesis > ribosome biogenesis > large ribosomal subunit (LSU) > LSU proteome > component eL27 (4); Protein biosynthesis > ribosome biogenesis > large ribosomal subunit (LSU) > LSU proteome > component eL28 (2); Protein biosynthesis > ribosome biogenesis > large ribosomal subunit (LSU) > LSU proteome > component uL3 (2); Protein biosynthesis > ribosome biogenesis > large ribosomal subunit (LSU) > LSU proteome > component eL29 (1); Protein biosynthesis > ribosome biogenesis > large ribosomal subunit (LSU) > LSU proteome > component uL29 (2); Protein biosynthesis > ribosome biogenesis > large ribosomal subunit (LSU) > LSU proteome > component uL30 (6); Protein biosynthesis > ribosome biogenesis > large ribosomal subunit (LSU) > LSU proteome > component eL30 (2); Protein biosynthesis > ribosome biogenesis > large ribosomal subunit (LSU) > LSU proteome > component eL31 (3); Protein biosynthesis > ribosome biogenesis > large ribosomal subunit (LSU) > LSU proteome > component eL32 (2); Protein biosynthesis > ribosome biogenesis > large ribosomal subunit (LSU) > LSU proteome > component eL33 (2); Protein biosynthesis > ribosome biogenesis > large ribosomal subunit (LSU) > LSU proteome > component eL34 (3); Protein biosynthesis > ribosome biogenesis > large ribosomal subunit (LSU) > LSU proteome > component eL36 (2); Protein biosynthesis > ribosome biogenesis > large ribosomal subunit (LSU) > LSU proteome > component eL37 (1); Protein biosynthesis > ribosome biogenesis > large ribosomal subunit (LSU) > LSU proteome > component uL4 (2); Protein biosynthesis > ribosome biogenesis > large ribosomal subunit (LSU) > LSU proteome > component eL38 (4); Protein biosynthesis > ribosome biogenesis > large ribosomal subunit (LSU) > LSU proteome > component eL39 (5); Protein biosynthesis > ribosome biogenesis > large ribosomal subunit (LSU) > LSU proteome > component eL40 (2); Protein biosynthesis > ribosome biogenesis > large ribosomal subunit (LSU) > LSU proteome > component eL42 (2); Protein biosynthesis > ribosome biogenesis > large ribosomal subunit (LSU) > LSU proteome > component eL43 (2); Protein biosynthesis > ribosome biogenesis > large ribosomal subunit (LSU) > LSU proteome > component RPP1 (2); Protein biosynthesis > ribosome biogenesis > large ribosomal subunit (LSU) > LSU proteome > component RPP2 (5); Protein biosynthesis > ribosome biogenesis > large ribosomal subunit (LSU) > LSU proteome > component RPP3 (1); Protein biosynthesis > ribosome biogenesis > large ribosomal subunit (LSU) > LSU proteome > component uL5 (3); Protein biosynthesis > ribosome biogenesis > large ribosomal subunit (LSU) > LSU proteome > component uL6 (2); Protein biosynthesis > ribosome biogenesis > large ribosomal subunit (LSU) > LSU proteome > component eL6 (3); Protein biosynthesis > ribosome biogenesis > large ribosomal subunit (LSU) > LSU proteome > component eL8 (3); Protein biosynthesis > ribosome biogenesis > large ribosomal subunit (LSU) > LSU proteome > component uL10 (2)

Protein biosynthesis > ribosome biogenesis > large ribosomal subunit (LSU) > LSU proteome > component uL1 (2):
csav3_6g014960 csav3_1g014820

Protein biosynthesis > ribosome biogenesis > large ribosomal subunit (LSU) > LSU proteome > component uL11 (2):
csav3_3g035780, csav3_6g039570

Protein biosynthesis > ribosome biogenesis > large ribosomal subunit (LSU) > LSU proteome > component eL13 (2):
csav3_4g004440 csav3_5g005100

Protein biosynthesis > ribosome biogenesis > large ribosomal subunit (LSU) > LSU proteome > component uL13 (3):
csav3_1g042940, csav3_2g011490, csav3_3g011000

Protein biosynthesis > ribosome biogenesis > large ribosomal subunit (LSU) > LSU proteome > component eL14 (2):
csav3_2g012650, csav3_3g011980

Protein biosynthesis > ribosome biogenesis > large ribosomal subunit (LSU) > LSU proteome > component uL14 (3):
csav3_2g012470, csav3_3g028280, csav3_6g007430

Protein biosynthesis > ribosome biogenesis > large ribosomal subunit (LSU) > LSU proteome > component eL15 (4):
csav3_3g006670, csav3_3g006680, csav3_5g004330, csav3_4g004050

Protein biosynthesis > ribosome biogenesis > large ribosomal subunit (LSU) > LSU proteome > component uL15 (2):
csav3_1g008800, csav3_5g031180

Protein biosynthesis > ribosome biogenesis > large ribosomal subunit (LSU) > LSU proteome > component uL16 (3):
- csav3_2g019510
- csav3_4g007890
- csav3_5g039260

Protein biosynthesis > ribosome biogenesis > large ribosomal subunit (LSU) > LSU proteome > component uL18 (2):
csav3_5g030080 csav3_6g032340

Protein biosynthesis > ribosome biogenesis > large ribosomal subunit (LSU) > LSU proteome > component eL18 (2):
csav3_1g038670, csav3_2g006750

Protein biosynthesis > ribosome biogenesis > large ribosomal subunit (LSU) > LSU proteome > component uL2 (2):
csav3_3g022680 csav3_6g046990

Protein biosynthesis > ribosome biogenesis > large ribosomal subunit (LSU) > LSU proteome > component eL19 (3):
csav3_4g001000 csav3_7g029400 csav3_1g004430

Protein biosynthesis > ribosome biogenesis > large ribosomal subunit (LSU) > LSU proteome > component eL20 (3):
- csav3_6g051660
- csav3_1g032610
- csav3_4g031960

Protein biosynthesis > ribosome biogenesis > large ribosomal subunit (LSU) > LSU proteome > component eL21 (2):
csav3_3g038560, csav3_7g005620

Protein biosynthesis > ribosome biogenesis > large ribosomal subunit (LSU) > LSU proteome > component uL22 (2):
csav3_5g030340, csav3_6g032270

Protein biosynthesis > ribosome biogenesis > large ribosomal subunit (LSU) > LSU proteome > component eL22 (2):
csav3_1g038800, csav3_7g029290

Protein biosynthesis > ribosome biogenesis > large ribosomal subunit (LSU) > LSU proteome > component uL23 (3):
csav3_5g026230 csav3_5g006850 csav3_5g012820

Protein biosynthesis > ribosome biogenesis > large ribosomal subunit (LSU) > LSU proteome > component eL24 (5):
csav3_2g032810 csav3_3g036650 csav3_3g036890 csav3_3g045120 csav3_6g040310

Protein biosynthesis > ribosome biogenesis > large ribosomal subunit (LSU) > LSU proteome > component uL24 (2):
csav3_2g016760 csav3_6g044130

Protein biosynthesis > ribosome biogenesis > large ribosomal subunit (LSU) > LSU proteome > component eL27 (4):
csav3_4g032310, csav3_4g007420, csav3_4g007410, csav3_7g021820

Protein biosynthesis > ribosome biogenesis > large ribosomal subunit (LSU) > LSU proteome > component eL28 (2):
csav3_3g044020 csav3_2g001590

Protein biosynthesis > ribosome biogenesis > large ribosomal subunit (LSU) > LSU proteome > component uL3 (2):
csav3_5g029770, csav3_6g002550

Protein biosynthesis > ribosome biogenesis > large ribosomal subunit (LSU) > LSU proteome > component eL29 (1):
- csav3_6g022450

Protein biosynthesis > ribosome biogenesis > large ribosomal subunit (LSU) > LSU proteome > component uL29 (2):
csav3_5g006630, csav3_5g026180

Protein biosynthesis > ribosome biogenesis > large ribosomal subunit (LSU) > LSU proteome > component uL30 (6):
csav3_7g033770 csav3_3g049880 csav3_3g012060 csav3_3g019340 csav3_3g030670 csav3_3g049630

Protein biosynthesis > ribosome biogenesis > large ribosomal subunit (LSU) > LSU proteome > component eL30 (2):
- csav3_1g042100
- csav3_5g023800

Protein biosynthesis > ribosome biogenesis > large ribosomal subunit (LSU) > LSU proteome > component eL31 (3):
csav3_ung050350, csav3_2g001620, csav3_1g040080

Protein biosynthesis > ribosome biogenesis > large ribosomal subunit (LSU) > LSU proteome > component eL32 (2):
csav3_1g032790, csav3_6g051400

Protein biosynthesis > ribosome biogenesis > large ribosomal subunit (LSU) > LSU proteome > component eL33 (2):
- csav3_5g008790
- csav3_4g030970

Protein biosynthesis > ribosome biogenesis > large ribosomal subunit (LSU) > LSU proteome > component eL34 (3):
- csav3_1g002290
- csav3_2g019790
- csav3_1g002460

Protein biosynthesis > ribosome biogenesis > large ribosomal subunit (LSU) > LSU proteome > component eL36 (2):
csav3_3g017240, csav3_5g004670

Protein biosynthesis > ribosome biogenesis > large ribosomal subunit (LSU) > LSU proteome > component eL37 (1):
- csav3_7g033310

Protein biosynthesis > ribosome biogenesis > large ribosomal subunit (LSU) > LSU proteome > component uL4 (2):
csav3_3g035460, csav3_4g024340

Protein biosynthesis > ribosome biogenesis > large ribosomal subunit (LSU) > LSU proteome > component eL38 (4):
- csav3_2g010500
- csav3_2g033010
- csav3_6g006830
- csav3_7g021070

Protein biosynthesis > ribosome biogenesis > large ribosomal subunit (LSU) > LSU proteome > component eL39 (5):
csav3_1g029590 csav3_4g022130 csav3_4g036790 csav3_1g038440 csav3_2g032350

Protein biosynthesis > ribosome biogenesis > large ribosomal subunit (LSU) > LSU proteome > component eL40 (2):
csav3_4g008470, csav3_5g000200

Protein biosynthesis > ribosome biogenesis > large ribosomal subunit (LSU) > LSU proteome > component eL42 (2):
csav3_7g030620 csav3_3g031360

Protein biosynthesis > ribosome biogenesis > large ribosomal subunit (LSU) > LSU proteome > component eL43 (2):
- csav3_2g011060
- csav3_3g010610

Protein biosynthesis > ribosome biogenesis > large ribosomal subunit (LSU) > LSU proteome > component RPP1 (2):
- csav3_1g000010
- csav3_3g007330

Protein biosynthesis > ribosome biogenesis > large ribosomal subunit (LSU) > LSU proteome > component RPP2 (5):
- csav3_6g014880
- csav3_6g040530
- csav3_7g016210
- csav3_6g040520
- csav3_5g035580

Protein biosynthesis > ribosome biogenesis > large ribosomal subunit (LSU) > LSU proteome > component RPP3 (1):
csav3_2g008580

Protein biosynthesis > ribosome biogenesis > large ribosomal subunit (LSU) > LSU proteome > component uL5 (3):
- csav3_1g033190
- csav3_3g010250
- csav3_6g051000

Protein biosynthesis > ribosome biogenesis > large ribosomal subunit (LSU) > LSU proteome > component uL6 (2):
- csav3_4g009970
- csav3_5g001000

Protein biosynthesis > ribosome biogenesis > large ribosomal subunit (LSU) > LSU proteome > component eL6 (3):
- csav3_7g031330
- csav3_4g010580
- csav3_3g032360

Protein biosynthesis > ribosome biogenesis > large ribosomal subunit (LSU) > LSU proteome > component eL8 (3):
csav3_3g026840, csav3_5g005520, csav3_5g005530

Protein biosynthesis > ribosome biogenesis > large ribosomal subunit (LSU) > LSU proteome > component uL10 (2):
csav3_1g036120 csav3_5g008980
